# Coenzyme metabolism > chlorophyll metabolism > chlorophyll biosynthesis > chlorophyll synthase (CHLG)

Organism: Vanilla planifolia
Source: MapMan bin assignment (PLAZA 5.0)

Genes assigned to this bin (1):
- HPP92_013785

Identifier: 7.13.1.5
Parent bin: Coenzyme metabolism > chlorophyll metabolism > chlorophyll biosynthesis
